Metabolism and regulation

Organism: Eragrostis curvula
Source: Plant Reactome R-ECU-2744345; GO: metabolic process (GO:0008152)

Inferred computationally, by protein orthology, from the curated rice pathway; names of forms and residue numbers follow that pathway's proteins.

Child pathways:
- Generation of precursor metabolites and energy
- Amino acid metabolism
- Amine and polyamine biosynthesis
- Carbohydrate metabolism
- Cofactor biosyntheses
- Detoxification
- Hormone signaling, transport, and metabolism
- Secondary metabolism
- Fatty acid and lipid metabolism
- Inorganic nutrients metabolism
- Nucleotide metabolism
- Photorespiration

Participating genes (sub-pathways included) (1270): EJB05_00036, EJB05_00061, EJB05_00070, EJB05_00175, EJB05_00192, EJB05_00202, EJB05_00289, EJB05_00290, EJB05_00293, EJB05_00303, EJB05_00346, EJB05_00427, EJB05_00462, EJB05_00474, EJB05_00530, EJB05_00538, EJB05_00572, EJB05_00595, EJB05_00610, EJB05_00708, EJB05_00957, EJB05_01190, EJB05_01232, EJB05_01285, EJB05_01339, EJB05_01340, EJB05_01345, EJB05_01531, EJB05_01559, EJB05_01641, EJB05_01643, EJB05_01655, EJB05_01658, EJB05_01670, EJB05_01672, EJB05_01798, EJB05_02004, EJB05_02068, EJB05_02116, EJB05_02120, EJB05_02121, EJB05_02125, EJB05_02189, EJB05_02196, EJB05_02214, EJB05_02300, EJB05_02305, EJB05_02436, EJB05_02445, EJB05_02484, EJB05_02511, EJB05_02512, EJB05_02669, EJB05_02670, EJB05_02706, EJB05_02721, EJB05_02813, EJB05_02821, EJB05_02828, EJB05_02834, EJB05_02937, EJB05_02952, EJB05_03044, EJB05_03045, EJB05_03052, EJB05_03056, EJB05_03157, EJB05_03169, EJB05_03177, EJB05_03220, EJB05_03222, EJB05_03294, EJB05_03325, EJB05_03520, EJB05_03538, EJB05_03610, EJB05_03619, EJB05_03693, EJB05_03716, EJB05_03748, EJB05_03780, EJB05_03819, EJB05_03895, EJB05_03922, EJB05_03951, EJB05_03954, EJB05_03974, EJB05_03979, EJB05_04038, EJB05_04108, EJB05_04119, EJB05_04127, EJB05_04128, EJB05_04129, EJB05_04130, EJB05_04131, EJB05_04161, EJB05_04182, EJB05_04188, EJB05_04196, EJB05_04198, EJB05_04225, EJB05_04237, EJB05_04319, EJB05_04346, EJB05_04387, EJB05_04413, EJB05_04454, EJB05_04566, EJB05_04567, EJB05_04616, EJB05_04636, EJB05_04646, EJB05_04673, EJB05_04674, EJB05_04692, EJB05_04693, EJB05_04713, EJB05_04773, EJB05_04823, EJB05_04847, EJB05_04858, EJB05_04891, EJB05_04896, EJB05_04900, EJB05_04942, EJB05_04943, EJB05_04971, EJB05_04974, EJB05_04977, EJB05_04979, EJB05_05151, EJB05_05271, EJB05_05275, EJB05_05276, EJB05_05277, EJB05_05356, EJB05_05440, EJB05_05462, EJB05_05576, EJB05_05651, EJB05_05661, EJB05_05667, EJB05_05706, EJB05_05713, EJB05_05732, EJB05_05754, EJB05_05762, EJB05_05827, EJB05_05836, EJB05_05932, EJB05_05956, EJB05_05962, EJB05_06022, EJB05_06089, EJB05_06121, EJB05_06122, EJB05_06161, EJB05_06187, EJB05_06328, EJB05_06330, EJB05_06333, EJB05_06550, EJB05_06564, EJB05_06613, EJB05_06691, EJB05_06701, EJB05_06704, EJB05_06706, EJB05_06719, EJB05_06723, EJB05_06803, EJB05_06854, EJB05_06922, EJB05_06923, EJB05_06926, EJB05_06928, EJB05_06977, EJB05_07004, EJB05_07035, EJB05_07065, EJB05_07066, EJB05_07078, EJB05_07114, EJB05_07131, EJB05_07134, EJB05_07175, EJB05_07200, EJB05_07201, EJB05_07214, EJB05_07217, EJB05_07229, EJB05_07234, EJB05_07243, EJB05_07247, EJB05_07303, EJB05_07304, EJB05_07314, EJB05_07343, EJB05_07366, EJB05_07409, EJB05_07410, EJB05_07448, EJB05_07451, EJB05_07482, EJB05_07520, EJB05_07566, EJB05_07653, EJB05_07684, EJB05_07705, EJB05_07716, EJB05_07726, EJB05_07741, EJB05_07752, EJB05_07775, EJB05_07781, EJB05_07794, EJB05_07813, EJB05_07828, EJB05_07885, EJB05_07897, EJB05_07932, EJB05_08040, EJB05_08090, EJB05_08114, EJB05_08124, EJB05_08149, EJB05_08152, EJB05_08183, EJB05_08237, EJB05_08244, EJB05_08247, EJB05_08267, EJB05_08281, EJB05_08531, EJB05_08537, EJB05_08588, EJB05_08614, EJB05_08778, EJB05_08815, EJB05_08818, EJB05_08825, EJB05_08826, EJB05_08828, EJB05_08829, EJB05_08830, EJB05_08881, EJB05_09200, EJB05_09223, EJB05_09290, EJB05_09320, EJB05_09321, EJB05_09342, EJB05_09361, EJB05_09366, EJB05_09583, EJB05_09593, EJB05_09666, EJB05_09698, EJB05_09866, EJB05_09867, EJB05_09887, EJB05_09889, EJB05_09924, EJB05_09934, EJB05_09971, EJB05_09988, EJB05_10028, EJB05_10051, EJB05_10060, EJB05_10068, EJB05_10245, EJB05_10376, EJB05_10384, EJB05_10393, EJB05_10406, EJB05_10410, EJB05_10428, EJB05_10429, EJB05_10469, EJB05_10639, EJB05_10661, EJB05_10740, EJB05_10910, EJB05_11093, EJB05_11149, EJB05_11207, EJB05_11255, EJB05_11277, EJB05_11286, EJB05_11287, EJB05_11310, EJB05_11312, EJB05_11404, EJB05_11418, EJB05_11485, EJB05_11486, EJB05_11569, EJB05_11590, EJB05_11608, EJB05_11616, EJB05_11801, EJB05_11998, EJB05_12111, EJB05_12174, EJB05_12205, EJB05_12206, EJB05_12207, EJB05_12225, EJB05_12464, EJB05_12474, EJB05_12570, EJB05_12842, EJB05_12857, EJB05_12876, EJB05_12915, EJB05_12932, EJB05_13038, EJB05_13080, EJB05_13088, EJB05_13089, EJB05_13160, EJB05_13214, EJB05_13309, EJB05_13323, EJB05_13333, EJB05_13337, EJB05_13345, EJB05_13347, EJB05_13376, EJB05_13378, EJB05_13393, EJB05_13510, EJB05_13513, EJB05_13529, EJB05_13592, EJB05_13691, EJB05_13963, EJB05_14494, EJB05_14522, EJB05_14547, EJB05_14583, EJB05_14631, EJB05_14751, EJB05_14752, EJB05_14773, EJB05_14872, EJB05_14907, EJB05_14965, EJB05_15020, EJB05_15021, EJB05_15022, EJB05_15117, EJB05_15127, EJB05_15175, EJB05_15184, EJB05_15185, EJB05_15204, EJB05_15262, EJB05_15398, EJB05_15415, EJB05_15457, EJB05_15614, EJB05_15968, EJB05_16012, EJB05_16298, EJB05_16443, EJB05_16448, EJB05_16459, EJB05_16527, EJB05_16549, EJB05_16556, EJB05_16611, EJB05_16613, EJB05_16616, EJB05_16640, EJB05_16643, EJB05_16644, EJB05_16648, EJB05_16659, EJB05_16675, EJB05_16700, EJB05_16729, EJB05_16750, EJB05_16858, EJB05_16883, EJB05_16900, EJB05_16915, EJB05_16949, EJB05_16953, EJB05_16965, EJB05_16969, EJB05_17002, EJB05_17004, EJB05_17052, EJB05_17069, EJB05_17187, EJB05_17202, EJB05_17208, EJB05_17248, EJB05_17271, EJB05_17296, EJB05_17307, EJB05_17310, EJB05_17326, EJB05_17328, EJB05_17330, EJB05_17363, EJB05_17390, EJB05_17395, EJB05_17445, EJB05_17448, EJB05_17499, EJB05_17512, EJB05_17540, EJB05_17560, EJB05_17606, EJB05_17642, EJB05_17645, EJB05_17679, EJB05_17697, EJB05_17942, EJB05_18043, EJB05_18182, EJB05_18279, EJB05_18297, EJB05_18338, EJB05_18346, EJB05_18396, EJB05_18414, EJB05_18471, EJB05_18497, EJB05_18501, EJB05_18529, EJB05_18561, EJB05_18565, EJB05_18720, EJB05_18730, EJB05_18741, EJB05_18788, EJB05_18819, EJB05_18851, EJB05_18873, EJB05_18910, EJB05_18921, EJB05_18946, EJB05_18951, EJB05_18993, EJB05_18997, EJB05_19001, EJB05_19019, EJB05_19063, EJB05_19068, EJB05_19073, EJB05_19077, EJB05_19104, EJB05_19131, EJB05_19180, EJB05_19181, EJB05_19196, EJB05_19257, EJB05_19317, EJB05_19403, EJB05_19419, EJB05_19440, EJB05_19517, EJB05_19541, EJB05_19545, EJB05_19560, EJB05_19571, EJB05_19609, EJB05_19620, EJB05_19649, EJB05_19651, EJB05_19654, EJB05_19662, EJB05_19688, EJB05_19700, EJB05_19706, EJB05_19743, EJB05_19776, EJB05_19781, EJB05_19855, EJB05_19879, EJB05_19945, EJB05_19958, EJB05_20006, EJB05_20008, EJB05_20011, EJB05_20018, EJB05_20019, EJB05_20022, EJB05_20026, EJB05_20038, EJB05_20111, EJB05_20161, EJB05_20162, EJB05_20226, EJB05_20327, EJB05_20357, EJB05_20375, EJB05_20414, EJB05_20460, EJB05_20509, EJB05_20510, EJB05_20513, EJB05_20514, EJB05_20534, EJB05_20550, EJB05_20705, EJB05_20706, EJB05_20710, EJB05_20712, EJB05_20713, EJB05_20714, EJB05_20743, EJB05_20827, EJB05_20840, EJB05_20844, EJB05_20860, EJB05_20891, EJB05_20912, EJB05_20922, EJB05_20929, EJB05_20944, EJB05_20984, EJB05_21112, EJB05_21143, EJB05_21157, EJB05_21179, EJB05_21209, EJB05_21223, EJB05_21286, EJB05_21393, EJB05_21463, EJB05_21480, EJB05_21483, EJB05_21502, EJB05_21554, EJB05_21732, EJB05_21733, EJB05_21734, EJB05_21797, EJB05_21819, EJB05_21854, EJB05_21963, EJB05_22001, EJB05_22029, EJB05_22039, EJB05_22070, EJB05_22206, EJB05_22207, EJB05_22209, EJB05_22245, EJB05_22359, EJB05_22368, EJB05_22516, EJB05_22627, EJB05_22674, EJB05_22720, EJB05_22724, EJB05_22946, EJB05_23146, EJB05_23213, EJB05_23227, EJB05_23253, EJB05_23294, EJB05_23350, EJB05_23448, EJB05_23449, EJB05_23461, EJB05_23462, EJB05_23475, EJB05_23480, EJB05_23487, EJB05_23504, EJB05_23539, EJB05_23546, EJB05_23548, EJB05_23592, EJB05_23614, EJB05_23662, EJB05_23683, EJB05_23684, EJB05_23718, EJB05_23734, EJB05_23778, EJB05_23785, EJB05_23812, EJB05_23817, EJB05_23829, EJB05_23841, EJB05_23900, EJB05_23906, EJB05_24013, EJB05_24040, EJB05_24095, EJB05_24096, EJB05_24277, EJB05_24335, EJB05_24489, EJB05_24493, EJB05_24502, EJB05_24503, EJB05_24506, EJB05_24525, EJB05_24541, EJB05_24549, EJB05_24576, EJB05_24581, EJB05_24608, EJB05_24674, EJB05_24677, EJB05_24687, EJB05_24703, EJB05_24744, EJB05_24768, EJB05_24801, EJB05_24902, EJB05_24955, EJB05_24993, EJB05_25033, EJB05_25202, EJB05_25288, EJB05_25341, EJB05_25348, EJB05_25378, EJB05_25398, EJB05_25449, EJB05_25460, EJB05_25536, EJB05_25565, EJB05_25573, EJB05_25641, EJB05_26235, EJB05_26296, EJB05_26330, EJB05_26429, EJB05_26446, EJB05_26846, EJB05_26865, EJB05_27018, EJB05_27175, EJB05_27180, EJB05_27184, EJB05_27194, EJB05_27197, EJB05_27202, EJB05_27203, EJB05_27243, EJB05_27245, EJB05_27389, EJB05_27390, EJB05_27554, EJB05_27558, EJB05_27563, EJB05_27599, EJB05_27745, EJB05_27831, EJB05_28052, EJB05_28055, EJB05_28104, EJB05_28307, EJB05_28346, EJB05_28347, EJB05_28357, EJB05_28402, EJB05_28538, EJB05_28546, EJB05_28749, EJB05_28809, EJB05_28892, EJB05_29203, EJB05_29453, EJB05_29482, EJB05_29621, EJB05_29629, EJB05_29643, EJB05_29673, EJB05_29687, EJB05_29777, EJB05_29860, EJB05_29936, EJB05_30058, EJB05_30060, EJB05_30147, EJB05_30168, EJB05_30234, EJB05_30255, EJB05_30267, EJB05_30359, EJB05_30421, EJB05_30431, EJB05_30432, EJB05_30689, EJB05_30726, EJB05_30944, EJB05_30960, EJB05_30971, EJB05_30977, EJB05_31016, EJB05_31021, EJB05_31026, EJB05_31030, EJB05_31044, EJB05_31073, EJB05_31082, EJB05_31084, EJB05_31124, EJB05_31153, EJB05_31204, EJB05_31207, EJB05_31219, EJB05_31220, EJB05_31274, EJB05_31338, EJB05_31362, EJB05_31373, EJB05_31385, EJB05_31546, EJB05_31566, EJB05_31738, EJB05_31788, EJB05_31891, EJB05_31892, EJB05_31935, EJB05_31955, EJB05_31970, EJB05_31989, EJB05_31992, EJB05_32030, EJB05_32048, EJB05_32052, EJB05_32067, EJB05_32112, EJB05_32197, EJB05_32246, EJB05_32376, EJB05_32454, EJB05_32464, EJB05_32486, EJB05_32521, EJB05_32536, EJB05_32724, EJB05_32797, EJB05_32814, EJB05_32918, EJB05_33094, EJB05_33215, EJB05_33217, EJB05_33229, EJB05_33236, EJB05_33238, EJB05_33251, EJB05_33279, EJB05_33280, EJB05_33308, EJB05_33334, EJB05_33335, EJB05_33367, EJB05_33382, EJB05_33507, EJB05_33863, EJB05_33947, EJB05_34046, EJB05_34120, EJB05_34121, EJB05_34127, EJB05_34128, EJB05_34163, EJB05_34181, EJB05_34187, EJB05_34516, EJB05_34779, EJB05_34912, EJB05_34922, EJB05_34931, EJB05_34932, EJB05_35005, EJB05_35048, EJB05_35054, EJB05_35278, EJB05_35279, EJB05_35415, EJB05_35440, EJB05_35474, EJB05_35494, EJB05_35516, EJB05_35764, EJB05_35775, EJB05_35818, EJB05_35883, EJB05_35927, EJB05_35980, EJB05_36009, EJB05_36085, EJB05_36181, EJB05_36201, EJB05_36255, EJB05_36311, EJB05_36324, EJB05_36400, EJB05_36415, EJB05_36444, EJB05_36447, EJB05_36508, EJB05_36521, EJB05_36546, EJB05_36551, EJB05_36582, EJB05_36649, EJB05_36651, EJB05_36682, EJB05_36695, EJB05_36706, EJB05_36748, EJB05_36749, EJB05_36795, EJB05_36799, EJB05_36863, EJB05_36908, EJB05_36928, EJB05_37246, EJB05_37253, EJB05_37339, EJB05_37366, EJB05_37498, EJB05_37527, EJB05_37573, EJB05_37574, EJB05_37593, EJB05_37595, EJB05_37614, EJB05_37639, EJB05_37760, EJB05_37771, EJB05_37777, EJB05_37780, EJB05_37809, EJB05_37853, EJB05_37944, EJB05_38109, EJB05_38247, EJB05_38250, EJB05_38251, EJB05_38292, EJB05_38297, EJB05_38302, EJB05_38314, EJB05_38349, EJB05_38356, EJB05_38399, EJB05_38437, EJB05_38474, EJB05_38477, EJB05_38527, EJB05_38539, EJB05_38559, EJB05_38615, EJB05_38682, EJB05_38696, EJB05_38697, EJB05_38710, EJB05_38711, EJB05_38726, EJB05_38727, EJB05_38870, EJB05_38898, EJB05_38899, EJB05_38945, EJB05_39090, EJB05_39106, EJB05_39305, EJB05_39329, EJB05_39330, EJB05_39574, EJB05_39615, EJB05_39624, EJB05_39625, EJB05_39842, EJB05_39857, EJB05_39900, EJB05_39912, EJB05_39925, EJB05_39960, EJB05_39997, EJB05_40031, EJB05_40083, EJB05_40084, EJB05_40090, EJB05_40210, EJB05_40211, EJB05_40286, EJB05_40398, EJB05_40408, EJB05_40705, EJB05_40877, EJB05_40881, EJB05_40896, EJB05_41038, EJB05_41046, EJB05_41069, EJB05_41076, EJB05_41081, EJB05_41093, EJB05_41183, EJB05_41203, EJB05_41248, EJB05_41266, EJB05_41315, EJB05_41316, EJB05_41337, EJB05_41387, EJB05_41482, EJB05_41510, EJB05_41566, EJB05_41567, EJB05_41569, EJB05_41576, EJB05_41578, EJB05_41580, EJB05_41627, EJB05_41736, EJB05_41766, EJB05_41801, EJB05_41828, EJB05_41846, EJB05_41867, EJB05_41877, EJB05_41879, EJB05_41958, EJB05_42011, EJB05_42043, EJB05_42163, EJB05_42219, EJB05_42220, EJB05_42263, EJB05_42297, EJB05_42324, EJB05_42374, EJB05_42407, EJB05_42440, EJB05_42452, EJB05_42471, EJB05_42496, EJB05_42554, EJB05_42573, EJB05_42616, EJB05_42663, EJB05_42755, EJB05_42757, EJB05_42830, EJB05_42920, EJB05_42929, EJB05_42930, EJB05_42960, EJB05_43018, EJB05_43019, EJB05_43024, EJB05_43025, EJB05_43030, EJB05_43039, EJB05_43096, EJB05_43175, EJB05_43179, EJB05_43185, EJB05_43213, EJB05_43241, EJB05_43253, EJB05_43264, EJB05_43273, EJB05_43274, EJB05_43294, EJB05_43301, EJB05_43317, EJB05_43368, EJB05_43381, EJB05_43496, EJB05_43530, EJB05_43546, EJB05_43548, EJB05_43549, EJB05_43559, EJB05_43667, EJB05_43685, EJB05_43715, EJB05_43745, EJB05_43842, EJB05_43883, EJB05_43885, EJB05_43894, EJB05_43895, EJB05_43904, EJB05_43914, EJB05_43927, EJB05_43982, EJB05_44010, EJB05_44062, EJB05_44090, EJB05_44130, EJB05_44185, EJB05_44198, EJB05_44233, EJB05_44235, EJB05_44538, EJB05_44564, EJB05_44565, EJB05_44598, EJB05_44599, EJB05_44609, EJB05_44614, EJB05_44658, EJB05_44687, EJB05_44763, EJB05_44984, EJB05_45290, EJB05_45320, EJB05_45330, EJB05_45355, EJB05_45526, EJB05_45534, EJB05_45544, EJB05_45546, EJB05_45573, EJB05_45576, EJB05_45711, EJB05_45720, EJB05_45721, EJB05_45722, EJB05_45724, EJB05_45753, EJB05_45787, EJB05_45841, EJB05_45848, EJB05_46026, EJB05_46032, EJB05_46084, EJB05_46094, EJB05_46195, EJB05_46215, EJB05_46339, EJB05_46348, EJB05_46410, EJB05_46442, EJB05_46443, EJB05_46461, EJB05_46609, EJB05_46628, EJB05_46636, EJB05_46676, EJB05_46688, EJB05_46690, EJB05_46702, EJB05_46726, EJB05_46757, EJB05_46807, EJB05_46847, EJB05_46852, EJB05_46863, EJB05_46896, EJB05_46911, EJB05_46912, EJB05_46964, EJB05_46975, EJB05_46997, EJB05_47068, EJB05_47170, EJB05_47195, EJB05_47487, EJB05_47616, EJB05_47623, EJB05_47637, EJB05_47688, EJB05_47699, EJB05_47700, EJB05_47722, EJB05_47771, EJB05_47950, EJB05_47952, EJB05_48083, EJB05_48098, EJB05_48099, EJB05_48292, EJB05_48320, EJB05_48361, EJB05_48386, EJB05_48399, EJB05_48614, EJB05_48617, EJB05_48630, EJB05_48631, EJB05_48737, EJB05_48746, EJB05_48753, EJB05_48874, EJB05_48879, EJB05_48974, EJB05_49008, EJB05_49557, EJB05_49614, EJB05_49718, EJB05_49719, EJB05_49736, EJB05_49737, EJB05_49777, EJB05_49779, EJB05_49784, EJB05_49874, EJB05_49905, EJB05_50005, EJB05_50094, EJB05_50096, EJB05_50272, EJB05_50336, EJB05_50372, EJB05_50465, EJB05_50555, EJB05_50609, EJB05_50615, EJB05_50699, EJB05_50803, EJB05_50819, EJB05_50840, EJB05_50948, EJB05_50994, EJB05_51039, EJB05_51098, EJB05_51273, EJB05_51337, EJB05_51502, EJB05_51524, EJB05_51679, EJB05_51817, EJB05_51828, EJB05_51875, EJB05_51892, EJB05_51894, EJB05_51928, EJB05_51930, EJB05_51931, EJB05_51934, EJB05_51973, EJB05_51984, EJB05_51993, EJB05_52023, EJB05_52116, EJB05_52170, EJB05_52171, EJB05_52196, EJB05_52236, EJB05_52278, EJB05_52416, EJB05_52517, EJB05_52551, EJB05_52639, EJB05_52643, EJB05_52737, EJB05_52741, EJB05_52909, EJB05_52921, EJB05_52982, EJB05_53076, EJB05_53201, EJB05_53215, EJB05_53244, EJB05_53324, EJB05_53336, EJB05_53370, EJB05_53391, EJB05_53392, EJB05_53401, EJB05_53402, EJB05_53431, EJB05_53474, EJB05_53499, EJB05_53650, EJB05_53660, EJB05_53661, EJB05_53671, EJB05_53696, EJB05_53712, EJB05_53728, EJB05_53729, EJB05_53749, EJB05_53755, EJB05_53994, EJB05_54004, EJB05_54010, EJB05_54024, EJB05_54064, EJB05_54065, EJB05_54067, EJB05_54080, EJB05_54084, EJB05_54138, EJB05_54140, EJB05_54229, EJB05_54243, EJB05_54398, EJB05_54502, EJB05_54562, EJB05_54581, EJB05_54584, EJB05_54586, EJB05_54649, EJB05_54812, EJB05_54820, EJB05_54837, EJB05_54892, EJB05_54927, EJB05_55008, EJB05_55009, EJB05_55027, EJB05_55046, EJB05_55116, EJB05_55125, EJB05_55135, EJB05_55185, EJB05_55259, EJB05_55286, EJB05_55287, EJB05_55377, EJB05_55428, EJB05_55494, EJB05_55539, EJB05_55544, EJB05_55609, EJB05_55643, EJB05_55729, EJB05_55730, EJB05_55745, EJB05_55774, EJB05_55860, EJB05_55873, EJB05_55928, EJB05_56022, EJB05_56025, EJB05_56157, EJB05_56166, EJB05_56170, EJB05_56280, EJB05_56358, EJB05_56360, EJB05_56402, EJB05_56449, EJB05_56455, EJB05_56488, EJB05_56542, EJB05_56557, EJB05_56682, EJB05_56717, EJB05_56759, EJB05_56774, EJB05_56780, EJB05_56918, EJB05_56935, EJB05_57034, EJB05_57059, EJB05_57072, EJB05_57087, EJB05_57113, EJB05_57233, EJB05_57255, EJB05_57281, EJB05_57316, EJB05_57320, EJB05_57495, EJB05_57676, EJB05_57764, EJB05_58123
Oryza sativa Japonica Group genes: CPK13, CPK5, RBOHE, RBOHF